Pathway: DNA replication - Pectobacterium polaris
KEGG pathway ppoa03030
Organism: Pectobacterium polaris (Prokaryotes > Bacteria > Enterobacteria > Pectobacterium)
Genes are placed on KEGG's reference pathway by orthology. The organism may not use every step.
Only part of this genome's gene assignments is listed here.
Class: Genetic Information Processing > Replication and repair

A complex network of interacting proteins and enzymes is required for DNA replication. Generally, DNA replication follows a multistep enzymatic pathway. At the DNA replication fork, a DNA helicase (DnaB or MCM complex) precedes the DNA synthetic machinery and unwinds the duplex parental DNA in cooperation with the SSB or RPA. On the leading strand, replication occurs continuously in a 5 to 3 direction, whereas on the lagging strand, DNA replication occurs discontinuously by synthesis and joining of short Okazaki fragments. In prokaryotes, the leading strand replication apparatus consists of a DNA polymerase (pol III core), a sliding clamp (beta), and a clamp loader (gamma delta complex). The DNA primase (DnaG) is needed to form RNA primers. Normally, during replication of the lagging-strand DNA template, an RNA primer is removed either by an RNase H or by the 5 to 3 exonuclease activity of DNA pol I, and the DNA ligase joins the Okazaki fragments. In eukaryotes, three DNA polymerases (alpha, delta, and epsilon) have been identified. DNA primase forms a permanent complex with DNA polymerase alpha. PCNA and RFC function as a clamp and a clamp loader. FEN 1 and RNase H1 remove the RNA from the Okazaki fragments and DNA ligase I joins the DNA.

## Genes
ligA (BJK05_12020): DNA ligase (NAD(+)) LigA [K01972; EC 6.5.1.2]
BJK05_16720: DNA ligase B [K01972; EC 6.5.1.2]
BJK05_12425: replicative DNA helicase [K02314; EC 5.6.2.3]
BJK05_19760: DNA primase [K02316; EC 2.7.7.101]
BJK05_16625: DNA polymerase I [K02335; EC 2.7.7.7]
BJK05_21875: DNA polymerase III subunit alpha [K02337; EC 2.7.7.7]
BJK05_16175: DNA polymerase III subunit beta [K02338; EC 2.7.7.7]
BJK05_18735: DNA polymerase III subunit chi [K02339; EC 2.7.7.7]
BJK05_01095: DNA polymerase III subunit delta [K02340; EC 2.7.7.7]
BJK05_07785: DNA polymerase III subunit delta' [K02341; EC 2.7.7.7]
BJK05_10900: DNA polymerase III subunit epsilon [K02342; EC 2.7.7.7]
BJK05_00610: DNA polymerase III subunit gamma/tau [K02343; EC 2.7.7.7]
BJK05_20090: DNA polymerase III subunit psi [K02344; EC 2.7.7.7]
BJK05_04230: DNA polymerase III subunit theta [K02345; EC 2.7.7.7]
BJK05_10905: ribonuclease HI [K03469; EC 3.1.26.4]
BJK05_21870: ribonuclease HII [K03470; EC 3.1.26.4]
